Cytoskeleton organisation > cytoskeleton-plasma membrane-cell wall interface
Solanum tuberosum, MapMan bin assignment (Mercator4 v7, UniTato)

Identifier: 20.6
Parent bin: Cytoskeleton organisation
Child terms with annotated genes: Cytoskeleton organisation > cytoskeleton-plasma membrane-cell wall interface > integrin-like protein *(AT14a) (2); Cytoskeleton organisation > cytoskeleton-plasma membrane-cell wall interface > regulatory protein *(IQD13) of microtubule-plasma membrane linkage (2)

Cytoskeleton organisation > cytoskeleton-plasma membrane-cell wall interface > integrin-like protein *(AT14a) (2):
Soltu.DM.01G049030, Soltu.DM.11G014280

Cytoskeleton organisation > cytoskeleton-plasma membrane-cell wall interface > regulatory protein *(IQD13) of microtubule-plasma membrane linkage (2):
- Soltu.DM.06G014370
- Soltu.DM.08G005810
